# Solute transport > carrier-mediated transport > DMT superfamily > glutathione transporter (CLT)

Organism: Sequoiadendron giganteum
Source: MapMan bin assignment (PLAZA 5.0)

Genes assigned to this bin (2):
- SEGI_24624
- SEGI_31873

Identifier: 24.2.1.3
Parent bin: Solute transport > carrier-mediated transport > DMT superfamily
